Protein lipoylation via endogenous pathway in Tumebacillus flagellatus

Class: Protein modification. Proteins placed by automatic annotation (unreviewed entries).

Sub-pathway: protein N(6)-(lipoyl)lysine from octanoyl-[acyl-carrier-protein]
Step 1 of 2: lipoyl(octanoyl) transferase (EC 2.3.1.181). Genes: lipB (EL26_15670, A0A074M8Q5)
  octanoyl-[ACP] + L-lysyl-[protein] = N(6)-octanoyl-L-lysyl-[protein] + holo-[ACP] + H(+) [RHEA:17665]
